Glycogen biosynthesis in Methylocystis heyeri

Class: Glycan biosynthesis. Proteins placed by automatic annotation (unreviewed entries).

Member: glucose-1-phosphate adenylyltransferase (EC 2.7.7.27). Genes: glgC (H2LOC_015600, A0A6B8KGZ7)
  alpha-D-glucose 1-phosphate + ATP + H(+) = ADP-alpha-D-glucose + diphosphate [RHEA:12120]
Member: starch synthase (EC 2.4.1.21). Genes: glgA (H2LOC_015595, A0A6B8KFB4)
  [(1->4)-alpha-D-glucosyl](n) + ADP-alpha-D-glucose = [(1->4)-alpha-D-glucosyl](n+1) + ADP + H(+) [RHEA:18189]
Other members. Genes: glgB (H2LOC_015605, A0A6B8KK49)
